Organism: Beta vulgaris subsp. vulgaris
Source: MapMan bin assignment (MapMan store resource 534)

Genes assigned to this bin (1):
- bv9_216670_ujwg

MapMan bin: RNA processing > organelle machinery > pre-RNA splicing > plastidial RNA splicing > CFM-type splicing factor families > splicing factor (CFM4)
Identifier: 16.6.1.1.1.5
Parent bin: RNA processing > organelle machinery > pre-RNA splicing > plastidial RNA splicing > CFM-type splicing factor families
